EMBL GEMs Aquamicrobium defluvii W13Z1: Other Amino Acid Metabolism
Organism: Aquamicrobium defluvii W13Z1
3 reactions and 3 genes.
The model file names no subsystems; reactions are grouped by the subsystem or pathway that their identifiers have in BiGG, VMH, KEGG or MetaCyc, so a group may be only a fragment of its pathway.

1. Choline dehydrogenase, EC 1.1.1.1
   Choline + NAD+ -> Betaine aldehyde + H+ + NADH  (cytosol)
   Genes: WP_035023089.1 or WP_035024485.1

2. D amino acid oxidase, EC 1.4.3.3
   D-Alanine + H2O + O2 -> Hydrogen peroxide + Ammonium + Pyruvate  (cytosol)
   Genes: WP_051520763.1

3. G glutamyltransferase, EC 2.3.2.2
   L-Alanine + Reduced glutathione -> Cys-Gly + 5 L Glutamyl L alanine  (cytosol)